Carbohydrate-active enzymes of one genome, by CAZy family (locus or protein name [GenBank protein]).
Glycoside Hydrolases (GH) in 12 proteins; GlycosylTransferases (GT) in 21 proteins; Carbohydrate Esterases (CE) in 2 proteins; Carbohydrate-Binding Modules (CBM) in 4 proteins

GH2
  FVP84_02655 (UidA) [QEG74560.1]
GH3
  FVP84_06305 (NagZ) [QEG75220.1]
  FVP84_09135 [QEG75714.1]
GH23
  FVP84_09515 (MltC) [QEG75786.1]
  FVP84_04315 (MltF) [QEG74852.1]
  FVP84_03135 (fragment) [QEG74646.1]
GH24
  FVP84_02035 [QEG74461.1]
GH29
  FVP84_07455 [QEG75418.1]
GH77
  FVP84_04880 (MalQ) [QEG74955.1]
GH102
  FVP84_07090 (MltA) [QEG75356.1]
GT2
  FVP84_06625 [QEG75282.1]
  FVP84_00650 [QEG74212.1]
GT2+GT2
  FVP84_01585 [QEG74381.1]
GT5
  FVP84_04900 (GlgA) [QEG74959.1]
GT8
  FVP84_06635 (fragment) [QEG75284.1]
  FVP84_06630 (fragment) [QEG75283.1]
GT9
  FVP84_09195 (RfaC) [QEG75725.1]
  FVP84_09200 (WaaF) [QEG75726.1]
GT19
  FVP84_02180 (LpxB) [QEG74487.1]
GT25
  FVP84_06620 [QEG75281.1]
  FVP84_06610 [QEG75279.1]
  FVP84_06615 [QEG75280.1]
GT28
  FVP84_07870 (MurG) [QEG75497.1]
GT30
  FVP84_09085 [QEG75704.1]
GT35
  FVP84_04905 [QEG74960.1]
GT51
  FVP84_06170 [QEG75197.1]
  FVP84_05255 (MrcB) [QEG75027.1]
GT52
  FVP84_09330 [QEG75749.1]
GT100
  FVP84_04600 (fragment) [QEG75842.1]
GTnc
  FVP84_03980 (fragment) [QEG74789.1]
  FVP84_06860 [QEG75323.1]
CE9
  FVP84_04185 (NagA) [QEG74830.1]
CE11
  FVP84_07840 (LpxC) [QEG75491.1]
CBM48+GH13
  FVP84_04890 (GlgX) [QEG74957.1]
  FVP84_04885 (GlgB) [QEG74956.1]
CBM50
  FVP84_08545 [QEG75615.1]
CBM50+CBM50
  FVP84_03900 [QEG74774.1]

Together, these records describe Histophilus somni KLM-ASF-011.